Pentose phosphate pathway in Streptomyces resistomycificus

Class: Carbohydrate degradation. Proteins placed by automatic annotation (unreviewed entries).

Sub-pathway: D-glyceraldehyde 3-phosphate and beta-D-fructose 6-phosphate from D-ribose 5-phosphate and D-xylulose 5-phosphate (non-oxidative stage)
Step 2 of 3: transaldolase (EC 2.2.1.2). Genes: tal (ADK37_34870, A0A0L8KWV1), tal (ADK37_21750, A0A0L8L6A1), tal (ADK37_02620, A0A0L8LXF8)
  D-sedoheptulose 7-phosphate + D-glyceraldehyde 3-phosphate = D-erythrose 4-phosphate + beta-D-fructose 6-phosphate [RHEA:17053]

Sub-pathway: D-ribulose 5-phosphate from D-glucose 6-phosphate (oxidative stage)
Step 1 of 3: glucose-6-phosphate dehydrogenase (NADP(+)) (EC 1.1.1.49); glucose-6-phosphate dehydrogenase [NAD(P)(+)] (EC 1.1.1.363). Genes: zwf (ADK37_02625, A0A0L8LYC3)
  D-glucose 6-phosphate + NADP(+) = 6-phospho-D-glucono-1,5-lactone + NADPH + H(+) [RHEA:15841]
Step 2 of 3: 6-phosphogluconolactonase (EC 3.1.1.31). Genes: pgl (ADK37_21735, A0A0L8L6P6)
  6-phospho-D-glucono-1,5-lactone + H2O = 6-phospho-D-gluconate + H(+) [RHEA:12556]
Step 3 of 3: phosphogluconate dehydrogenase (NADP(+)-dependent, decarboxylating) (EC 1.1.1.44). Genes: ADK37_33845 (A0A0L8KX75), ADK37_29815 (A0A0L8L104)
  6-phospho-D-gluconate + NADP(+) = D-ribulose 5-phosphate + CO2 + NADPH [RHEA:10116]
